A KEGG organism pathway
Organism: Zonotrichia leucophrys gambelii (white-crowned sparrow) (Eukaryotes > Animals > Birds > Passeriformes)
The steps and any description are KEGG's general ones. This genome's genes are matched to them by orthology.
Only part of this genome's gene assignments is listed here.

Reaction sequence 1 (genes listed for only part of it):
1. L-Methionine => S-Adenosyl-L-methionine. Orthophosphate + Diphosphate + S-Adenosyl-L-methionine <=> ATP + L-Methionine + H2O (R00177, EC 2.5.1.6). Catalysed by S-adenosylmethionine synthetase: MAT1A (135449478), MAT2B (135453798), MAT2A (135456861).
2. S-Adenosyl-L-methionine => S-Adenosylmethioninamine. S-Adenosyl-L-methionine + H+ <=> S-Adenosylmethioninamine + CO2 (R00178, EC 4.1.1.50). Catalysed by S-adenosylmethionine decarboxylase: AMD1 (135445443).
3. S-Adenosylmethioninamine => 5'-Methylthioadenosine. S-Adenosylmethioninamine + Putrescine <=> 5'-Methylthioadenosine + Spermidine (R01920, EC 2.5.1.16). Catalysed by spermidine synthase: SRM (135456698).
4. 5'-Methylthioadenosine => 5-Methylthio-D-ribose. Reaction R01401.
5. 5-Methylthio-D-ribose => S-Methyl-5-thio-D-ribose 1-phosphate. Reaction R04143.
  Alternative to steps 4-5: 5'-Methylthioadenosine => S-Methyl-5-thio-D-ribose 1-phosphate. 5'-Methylthioadenosine + Orthophosphate <=> Adenine + S-Methyl-5-thio-D-ribose 1-phosphate (R01402, EC 2.4.2.28). Catalysed by 5'-methylthioadenosine phosphorylase: MTAP (135459487); purine-nucleoside/S-methyl-5'-thioadenosine phosphorylase / adenosine deaminase: LACC1 (135453391).
6. S-Methyl-5-thio-D-ribose 1-phosphate <=> S-Methyl-5-thio-D-ribulose 1-phosphate (R04420, EC 5.3.1.23). Catalysed by methylthioribose-1-phosphate isomerase: MRI1 (135441403).
7. S-Methyl-5-thio-D-ribulose 1-phosphate => 2,3-Diketo-5-methylthiopentyl-1-phosphate. S-Methyl-5-thio-D-ribulose 1-phosphate <=> 2,3-Diketo-5-methylthiopentyl-1-phosphate + H2O (R07392, EC 4.2.1.109). Catalysed by methylthioribulose-1-phosphate dehydratase: APIP (135448473).
8. 2,3-Diketo-5-methylthiopentyl-1-phosphate => 2-Hydroxy-3-keto-5-methylthiopentenyl-1-phosphate. Reaction R07393.
9. 2-Hydroxy-3-keto-5-methylthiopentenyl-1-phosphate => 1,2-Dihydroxy-5-(methylthio)pent-1-en-3-one. Reaction R07394.
  Alternative to steps 8-9: 2,3-Diketo-5-methylthiopentyl-1-phosphate => 1,2-Dihydroxy-5-(methylthio)pent-1-en-3-one. 2,3-Diketo-5-methylthiopentyl-1-phosphate + H2O <=> 1,2-Dihydroxy-5-(methylthio)pent-1-en-3-one + Orthophosphate (R07395, EC 3.1.3.77). Catalysed by enolase-phosphatase E1: ENOPH1 (135446805).
10. 1,2-Dihydroxy-5-(methylthio)pent-1-en-3-one => 4-Methylthio-2-oxobutanoic acid. 1,2-Dihydroxy-5-(methylthio)pent-1-en-3-one + Oxygen <=> 4-Methylthio-2-oxobutanoic acid + Formate (R07364, EC 1.13.11.54). Catalysed by 1,2-dihydroxy-3-keto-5-methylthiopentene dioxygenase: ADI1 (135445341).
11. 4-Methylthio-2-oxobutanoic acid => L-Methionine. 4-Methylthio-2-oxobutanoic acid + L-Glutamate <=> L-Methionine + 2-Oxoglutarate (R07396, EC 2.6.1.5). Catalysed by tyrosine aminotransferase: TAT (135452675).

Reaction sequence 2:
1. L-Methionine => S-Adenosyl-L-methionine. Reaction R00177 (MAT1A, MAT2B, MAT2A), as in step 1 of reaction sequence 1.
2. S-Adenosyl-L-methionine => S-Adenosyl-L-homocysteine. S-Adenosyl-L-methionine + DNA cytosine <=> S-Adenosyl-L-homocysteine + 5-Methylcytosine in DNA (R04858, EC 2.1.1.37). Catalysed by DNA (cytosine-5)-methyltransferase 3: DNMT3A (135446268).
3. S-Adenosyl-L-homocysteine => L-Homocysteine. S-Adenosyl-L-homocysteine + H2O <=> Adenosine + L-Homocysteine (R00192, EC 3.13.2.1). Catalysed by adenosylhomocysteinase: AHCYL2 (135442844), AHCY (135456268), AHCYL1 (135458021).
4. L-Serine + L-Homocysteine => L-Cystathionine. L-Serine + L-Homocysteine <=> L-Cystathionine + H2O (R01290, EC 4.2.1.22). Catalysed by cystathionine beta-synthase: 135444381.

Further reactions:
  L-Cystathionine => L-Homocysteine. L-Cystathionine + H2O <=> L-Homocysteine + Ammonia + Pyruvate (R01286, EC 4.4.1.13). Catalysed by kynurenine---oxoglutarate transaminase / cysteine-S-conjugate beta-lyase / glutamine---phenylpyruvate transaminase: KYAT3 (135451199), KYAT1 (135455074).
  L-Homocysteine => L-Methionine. 5-Methyltetrahydrofolate + L-Homocysteine <=> Tetrahydrofolate + L-Methionine (R00946, EC 2.1.1.13). Catalysed by 5-methyltetrahydrofolate--homocysteine methyltransferase: MTR (135445645).
  L-Cystathionine <=> L-Cysteine. L-Cystathionine + H2O <=> L-Cysteine + Ammonia + 2-Oxobutanoate (R01001, EC 4.4.1.1). Catalysed by cystathionine gamma-lyase: 135450901, 135451161.
  4-Methylthio-2-oxobutanoic acid => L-Methionine. L-Methionine + H2O + Oxygen <=> 4-Methylthio-2-oxobutanoic acid + Ammonia + Hydrogen peroxide (R00648, EC 1.4.3.2). Catalysed by L-amino-acid oxidase: IL4I1 (135460721).
  S-Adenosyl-L-methionine => S-Adenosyl-L-homocysteine. S-Adenosyl-L-methionine + Glycine <=> S-Adenosyl-L-homocysteine + Sarcosine (R00367, EC 2.1.1.20). Catalysed by glycine N-methyltransferase: GNMT (135446102).
  S-Adenosylmethioninamine => 5'-Methylthioadenosine. S-Adenosylmethioninamine + Spermidine <=> 5'-Methylthioadenosine + Spermine (R02869, EC 2.5.1.22). Catalysed by spermine synthase: SMS (135445220).
  1,2-Dihydroxy-5-(methylthio)pent-1-en-3-one => 3-(Methylthio)propanoate. 1,2-Dihydroxy-5-(methylthio)pent-1-en-3-one + Oxygen <=> 3-(Methylthio)propanoate + Formate + CO (R07363, EC 1.13.11.53). Catalysed by 1,2-dihydroxy-3-keto-5-methylthiopentene dioxygenase: ADI1.
  L-Homocysteine => L-Methionine. Betaine + L-Homocysteine <=> N,N-Dimethylglycine + L-Methionine (R02821, EC 2.1.1.5). Catalysed by betaine-homocysteine S-methyltransferase: 135459727.
  2-Oxobutanoate <=> (S)-2-Aminobutanoate. (S)-2-Aminobutanoate + 2-Oxoglutarate <=> 2-Oxobutanoate + L-Glutamate (R10991, EC 2.6.1.42). Catalysed by branched-chain amino acid aminotransferase: BCAT1 (135458980), BCAT2 (135460834).
  (S)-2-Aminobutanoate => gamma-L-Glutamyl-L-2-aminobutyrate. ATP + L-Glutamate + (S)-2-Aminobutanoate <=> ADP + Orthophosphate + gamma-L-Glutamyl-L-2-aminobutyrate (R10993, EC 6.3.2.2). Catalysed by glutamate---cysteine ligase catalytic subunit: GCLC (135445306); glutamate---cysteine ligase regulatory subunit: GCLM (135450989).
  gamma-L-Glutamyl-L-2-aminobutyrate => Ophthalmate. ATP + gamma-L-Glutamyl-L-2-aminobutyrate + Glycine <=> ADP + Orthophosphate + Ophthalmate (R10994, EC 6.3.2.3). Catalysed by glutathione synthase: GSS (135456293).
  2-Oxobutanoate <=> (S)-2-Aminobutanoate. L-Alanine + 2-Oxobutanoate <=> Pyruvate + (S)-2-Aminobutanoate (R10992, EC 2.6.1.44). Catalysed by alanine-glyoxylate transaminase / (R)-3-amino-2-methylpropionate-pyruvate transaminase: AGXT2 (135459808).
  L-Cysteine <=> Pyruvate. L-Cysteine + H2O <=> Hydrogen sulfide + Pyruvate + Ammonia (R00782, EC 4.4.1.1, 4.4.1.13). Catalysed by kynurenine---oxoglutarate transaminase / cysteine-S-conjugate beta-lyase / glutamine---phenylpyruvate transaminase: KYAT3, KYAT1; cystathionine gamma-lyase: 135450901, 135451161.
  L-Cysteine => 3-Sulfino-L-alanine. L-Cysteine + Oxygen <=> 3-Sulfino-L-alanine (R00893, EC 1.13.11.20). Catalysed by cysteine dioxygenase: CDO1 (135459956).
  3-Sulfino-L-alanine => 3-Sulfinylpyruvate. 3-Sulfino-L-alanine + 2-Oxoglutarate <=> 3-Sulfinylpyruvate + L-Glutamate (R02619, EC 2.6.1.1). Catalysed by aspartate aminotransferase, cytoplasmic: GOT1 (135449415); aspartate aminotransferase, mitochondrial: GOT2 (135452748).
  L-Cysteine <=> Mercaptopyruvate. L-Cysteine + 2-Oxoglutarate <=> Mercaptopyruvate + L-Glutamate (R00895, EC 2.6.1.3). Catalysed by cysteine transaminase: CISD1 (135449442).
  Mercaptopyruvate => 3-Mercaptolactate. 3-Mercaptolactate + NAD+ <=> Mercaptopyruvate + NADH + H+ (R03104, EC 1.1.1.27). Catalysed by L-lactate dehydrogenase: LDHB (135441988), 135448663.
  Mercaptopyruvate => Pyruvate. Mercaptopyruvate + Thioredoxin <=> Hydrogen sulfide + Pyruvate + Thioredoxin disulfide (R03105, EC 2.8.1.2). Catalysed by thiosulfate/3-mercaptopyruvate sulfurtransferase: MPST (135442554), 135442556.
  L-Cysteine <=> Mercaptopyruvate. L-Cysteine + 2-Oxoglutarate <=> Mercaptopyruvate + Glutamate (R00896, EC 2.6.1.1). Catalysed by aspartate aminotransferase, cytoplasmic: GOT1; aspartate aminotransferase, mitochondrial: GOT2.
  L-Cysteate <=> 3-Sulfopyruvate. L-Cysteate + 2-Oxoglutarate <=> 3-Sulfopyruvate + L-Glutamate (R02433, EC 2.6.1.1). Catalysed by aspartate aminotransferase, cytoplasmic: GOT1; aspartate aminotransferase, mitochondrial: GOT2.
  L-Cystine => Thiocysteine. L-Cystine + H2O <=> Pyruvate + Ammonia + Thiocysteine (R02408, EC 4.4.1.1, 4.4.1.13). Catalysed by kynurenine---oxoglutarate transaminase / cysteine-S-conjugate beta-lyase / glutamine---phenylpyruvate transaminase: KYAT3, KYAT1; cystathionine gamma-lyase: 135450901, 135451161.
  L-Serine => Dehydroalanine. L-Serine <=> Dehydroalanine + H2O (R00590, EC 4.3.1.17). Catalysed by L-serine/L-threonine ammonia-lyase: SDSL (135454641).
  O-Phospho-L-serine <=> 3-Phosphonooxypyruvate. O-Phospho-L-serine + 2-Oxoglutarate <=> 3-Phosphonooxypyruvate + L-Glutamate (R04173, EC 2.6.1.52). Catalysed by phosphoserine aminotransferase: PSAT1 (135459522).
  3-Phosphonooxypyruvate <=> 3-Phospho-D-glycerate. 3-Phospho-D-glycerate + NAD+ <=> 3-Phosphonooxypyruvate + NADH + H+ (R01513, EC 1.1.1.95). Catalysed by D-3-phosphoglycerate dehydrogenase / 2-oxoglutarate reductase: PHGDH (135451067).
  (2R)-3-Sulfolactate <=> 3-Sulfopyruvate. (2R)-3-Sulfolactate + NAD+ <=> 3-Sulfopyruvate + NADH + H+ (R07136, EC 1.1.1.37). Catalysed by malate dehydrogenase: MDH1 (135445967); malate dehydrogenase: MDH2 (135455725).

The pathway described above: Cysteine and methionine metabolism - Zonotrichia leucophrys gambelii (white-crowned sparrow)
KEGG pathway zle00270
Class: Metabolism > Amino acid metabolism

Modules complete in this genome:
  Methionine degradation (M00035)
  Methionine salvage pathway (M00034)
  Cysteine biosynthesis, homocysteine + serine => cysteine (M00338)
